EMBL GEMs Erwinia toletana DAPP PG 735: Sulfur metabolism
Organism: Erwinia toletana DAPP PG 735
5 reactions and 4 genes.
The model file names no subsystems; reactions are grouped by the subsystem or pathway that their identifiers have in BiGG, VMH, KEGG or MetaCyc, so a group may be only a fragment of its pathway.

1. FMNH2 dependent monooxygenase (FDMOtau)
   Reduced FMN + O2 + Taurine -> Aminoacetaldehyde + FMN + H+ + H2O + Sulfite  (cytosol)
   Genes: WP_017802485.1

2. Aminoacetaldehyde oxidation (ALDD31)
   Aminoacetaldehyde + H2O + NAD+ -> Glycine + 2 H+ + NADH  (cytosol)
   Genes: WP_017803079.1

3. Sulfite reductase (NADPH2) (SULRi), EC 1.8.1.2
   5 H+ + 3 NADPH + Sulfite -> 3 H2O + Hydrogen sulfide + 3 NADP+  (cytosol)
   Genes: WP_017803622.1 and WP_017803623.1

4. Thiosulfate Reductase (TSULR3e), EC 2.8.1.3
   2 Reduced glutathione + Thiosulfate <-> Oxidized glutathione + Hydrogen sulfide + Sulfite  (cytosol)

5. Metanesulfonate reductase  NADPH2 (MSULR), EC 1.8.2.2
   3 H2O + 3 NADP+ + Methanethiol <-> 4 H+ + Methanesulfonate + 3 NADPH  (cytosol)

Genes: WP_017803079.1, WP_017802485.1, WP_017803622.1, WP_017803623.1